Prephenate biosynthesis in Kalanchoe fedtschenkoi

Class: Metabolic intermediate biosynthesis. Proteins placed by automatic annotation (unreviewed entries).

Sub-pathway: prephenate from chorismate
Step 1 of 1: chorismate mutase (EC 5.4.99.5). Genes: Kaladp0001s0175.v1.1 (A0A7N0SV51), Kaladp0067s0230.v1.1 (A0A7N0UH05), Kaladp0648s0006.v1.1 (A0A7N0VF33), Kaladp0071s0071.v1.1 (A0A7N1A199)
  chorismate = prephenate [RHEA:13897]
